Organism: Kalanchoe laxiflora
Source: PlantRegMap (part 1 of 2)
Method: promoter scan with the factor's binding motif, no further support

Genes with the motif in their promoter (2782):
Kaladp0001s0008, Kaladp0001s0011, Kaladp0001s0038, Kaladp0001s0053, Kaladp0001s0081, Kaladp0001s0088, Kaladp0001s0101, Kaladp0001s0109, Kaladp0001s0117, Kaladp0001s0132, Kaladp0001s0144, Kaladp0001s0152, Kaladp0001s0153, Kaladp0001s0174, Kaladp0001s0175, Kaladp0001s0190, Kaladp0001s0203, Kaladp0001s0212, Kaladp0001s0228, Kaladp0001s0245, Kaladp0001s0254, Kaladp0001s0256, Kaladp0001s0261, Kaladp0001s0262, Kaladp0001s0263,
Kaladp0001s0264, Kaladp0001s0265, Kaladp0001s0286, Kaladp0001s0287, Kaladp0001s0318, Kaladp0001s0321, Kaladp0001s0322, Kaladp0002s0016, Kaladp0002s0019, Kaladp0002s0036, Kaladp0002s0069, Kaladp0002s0075, Kaladp0002s0077, Kaladp0002s0087, Kaladp0002s0092, Kaladp0002s0097, Kaladp0002s0105, Kaladp0002s0106, Kaladp0003s0005, Kaladp0003s0007, Kaladp0003s0015, Kaladp0003s0025, Kaladp0003s0036, Kaladp0003s0045, Kaladp0003s0046,
Kaladp0003s0052, Kaladp0003s0054, Kaladp0003s0056, Kaladp0003s0059, Kaladp0003s0095, Kaladp0003s0098, Kaladp0003s0113, Kaladp0003s0116, Kaladp0003s0130, Kaladp0003s0161, Kaladp0003s0166, Kaladp0004s0013, Kaladp0004s0015, Kaladp0004s0034, Kaladp0005s0006, Kaladp0005s0011, Kaladp0005s0023, Kaladp0005s0047, Kaladp0005s0070, Kaladp0006s0027, Kaladp0006s0049, Kaladp0006s0051, Kaladp0006s0073, Kaladp0006s0076, Kaladp0006s0098,
Kaladp0006s0099, Kaladp0006s0100, Kaladp0006s0105, Kaladp0007s0058, Kaladp0007s0074, Kaladp0007s0084, Kaladp0007s0086, Kaladp0007s0091, Kaladp0007s0098, Kaladp0008s0004, Kaladp0008s0022, Kaladp0008s0033, Kaladp0008s0035, Kaladp0008s0036, Kaladp0008s0047, Kaladp0008s0048, Kaladp0008s0050, Kaladp0008s0053, Kaladp0008s0071, Kaladp0008s0082, Kaladp0008s0101, Kaladp0008s0112, Kaladp0008s0118, Kaladp0008s0151, Kaladp0008s0160,
Kaladp0008s0167, Kaladp0008s0177, Kaladp0008s0185, Kaladp0008s0188, Kaladp0008s0197, Kaladp0008s0226, Kaladp0008s0231, Kaladp0008s0239, Kaladp0008s0246, Kaladp0008s0259, Kaladp0008s0266, Kaladp0008s0277, Kaladp0008s0282, Kaladp0008s0290, Kaladp0008s0301, Kaladp0008s0327, Kaladp0008s0337, Kaladp0008s0340, Kaladp0008s0363, Kaladp0008s0384, Kaladp0008s0395, Kaladp0008s0431, Kaladp0008s0463, Kaladp0008s0472, Kaladp0008s0478,
Kaladp0008s0481, Kaladp0008s0513, Kaladp0008s0520, Kaladp0008s0539, Kaladp0008s0563, Kaladp0008s0564, Kaladp0008s0582, Kaladp0008s0587, Kaladp0008s0601, Kaladp0008s0645, Kaladp0008s0646, Kaladp0008s0647, Kaladp0008s0648, Kaladp0008s0655, Kaladp0008s0660, Kaladp0008s0675, Kaladp0008s0679, Kaladp0008s0690, Kaladp0008s0696, Kaladp0008s0700, Kaladp0008s0718, Kaladp0008s0725, Kaladp0008s0734, Kaladp0008s0735, Kaladp0008s0741,
Kaladp0008s0743, Kaladp0008s0779, Kaladp0008s0798, Kaladp0008s0799, Kaladp0008s0814, Kaladp0008s0817, Kaladp0008s0878, Kaladp0008s0884, Kaladp0008s0890, Kaladp0008s0900, Kaladp0008s0901, Kaladp0008s0902, Kaladp0008s0905, Kaladp0008s0908, Kaladp0008s0913, Kaladp0008s0921, Kaladp0008s0922, Kaladp0008s0927, Kaladp0009s0001, Kaladp0009s0010, Kaladp0009s0019, Kaladp0009s0032, Kaladp0009s0033, Kaladp0009s0039, Kaladp0009s0044,
Kaladp0009s0049, Kaladp0009s0082, Kaladp0010s0011, Kaladp0010s0012, Kaladp0010s0017, Kaladp0010s0034, Kaladp0010s0035, Kaladp0010s0060, Kaladp0010s0080, Kaladp0010s0113, Kaladp0010s0130, Kaladp0010s0132, Kaladp0010s0134, Kaladp0010s0140, Kaladp0010s0141, Kaladp0010s0155, Kaladp0010s0158, Kaladp0010s0161, Kaladp0010s0174, Kaladp0010s0187, Kaladp0010s0210, Kaladp0010s0212, Kaladp0010s0217, Kaladp0011s0003, Kaladp0011s0011,
Kaladp0011s0017, Kaladp0011s0018, Kaladp0011s0038, Kaladp0011s0061, Kaladp0011s0066, Kaladp0011s0067, Kaladp0011s0070, Kaladp0011s0078, Kaladp0011s0079, Kaladp0011s0087, Kaladp0011s0089, Kaladp0011s0095, Kaladp0011s0099, Kaladp0011s0101, Kaladp0011s0102, Kaladp0011s0119, Kaladp0011s0134, Kaladp0011s0135, Kaladp0011s0140, Kaladp0011s0148, Kaladp0011s0153, Kaladp0011s0165, Kaladp0011s0168, Kaladp0011s0179, Kaladp0011s0182,
Kaladp0011s0220, Kaladp0011s0223, Kaladp0011s0227, Kaladp0011s0232, Kaladp0011s0237, Kaladp0011s0247, Kaladp0011s0255, Kaladp0011s0258, Kaladp0011s0272, Kaladp0011s0283, Kaladp0011s0284, Kaladp0011s0291, Kaladp0011s0293, Kaladp0011s0316, Kaladp0011s0317, Kaladp0011s0320, Kaladp0011s0328, Kaladp0011s0349, Kaladp0011s0369, Kaladp0011s0370, Kaladp0011s0371, Kaladp0011s0375, Kaladp0011s0386, Kaladp0011s0390, Kaladp0011s0402,
Kaladp0011s0406, Kaladp0011s0410, Kaladp0011s0419, Kaladp0011s0433, Kaladp0011s0435, Kaladp0011s0449, Kaladp0011s0450, Kaladp0011s0456, Kaladp0011s0489, Kaladp0011s0495, Kaladp0011s0500, Kaladp0011s0505, Kaladp0011s0542, Kaladp0011s0544, Kaladp0011s0549, Kaladp0011s0557, Kaladp0011s0571, Kaladp0011s0598, Kaladp0011s0637, Kaladp0011s0638, Kaladp0011s0645, Kaladp0011s0655, Kaladp0011s0658, Kaladp0011s0664, Kaladp0011s0666,
Kaladp0011s0671, Kaladp0011s0692, Kaladp0011s0699, Kaladp0011s0700, Kaladp0011s0701, Kaladp0011s0716, Kaladp0011s0727, Kaladp0011s0744, Kaladp0011s0746, Kaladp0011s0756, Kaladp0011s0765, Kaladp0011s0766, Kaladp0011s0802, Kaladp0011s0824, Kaladp0011s0833, Kaladp0011s0837, Kaladp0011s0845, Kaladp0011s0856, Kaladp0011s0857, Kaladp0011s0862, Kaladp0011s0863, Kaladp0011s0870, Kaladp0011s0873, Kaladp0011s0875, Kaladp0011s0878,
Kaladp0011s0881, Kaladp0011s0890, Kaladp0011s0892, Kaladp0011s0926, Kaladp0011s0941, Kaladp0011s0962, Kaladp0011s0986, Kaladp0011s0990, Kaladp0011s1007, Kaladp0011s1026, Kaladp0011s1034, Kaladp0011s1037, Kaladp0011s1038, Kaladp0011s1052, Kaladp0011s1053, Kaladp0011s1059, Kaladp0011s1065, Kaladp0011s1079, Kaladp0011s1093, Kaladp0011s1115, Kaladp0011s1131, Kaladp0011s1134, Kaladp0011s1158, Kaladp0011s1161, Kaladp0011s1173,
Kaladp0011s1174, Kaladp0011s1183, Kaladp0011s1184, Kaladp0011s1195, Kaladp0011s1226, Kaladp0011s1262, Kaladp0011s1280, Kaladp0011s1303, Kaladp0011s1322, Kaladp0011s1332, Kaladp0011s1336, Kaladp0011s1337, Kaladp0011s1351, Kaladp0011s1354, Kaladp0011s1363, Kaladp0011s1367, Kaladp0012s0018, Kaladp0012s0029, Kaladp0012s0050, Kaladp0012s0053, Kaladp0012s0065, Kaladp0012s0066, Kaladp0012s0075, Kaladp0012s0079, Kaladp0012s0087,
Kaladp0012s0103, Kaladp0012s0117, Kaladp0013s0005, Kaladp0013s0010, Kaladp0013s0023, Kaladp0013s0036, Kaladp0014s0005, Kaladp0014s0009, Kaladp0014s0027, Kaladp0014s0038, Kaladp0014s0039, Kaladp0014s0040, Kaladp0015s0005, Kaladp0015s0029, Kaladp0015s0056, Kaladp0015s0057, Kaladp0015s0060, Kaladp0015s0089, Kaladp0015s0092, Kaladp0015s0100, Kaladp0015s0111, Kaladp0015s0114, Kaladp0015s0115, Kaladp0015s0122, Kaladp0015s0131,
Kaladp0015s0132, Kaladp0015s0144, Kaladp0015s0147, Kaladp0015s0148, Kaladp0015s0150, Kaladp0015s0151, Kaladp0015s0166, Kaladp0015s0172, Kaladp0015s0173, Kaladp0015s0186, Kaladp0015s0197, Kaladp0015s0215, Kaladp0015s0224, Kaladp0016s0003, Kaladp0016s0013, Kaladp0016s0019, Kaladp0016s0025, Kaladp0016s0052, Kaladp0016s0082, Kaladp0016s0097, Kaladp0016s0101, Kaladp0016s0152, Kaladp0016s0157, Kaladp0016s0164, Kaladp0016s0173,
Kaladp0016s0186, Kaladp0016s0196, Kaladp0016s0201, Kaladp0016s0210, Kaladp0016s0226, Kaladp0016s0247, Kaladp0016s0260, Kaladp0016s0291, Kaladp0016s0321, Kaladp0016s0323, Kaladp0016s0335, Kaladp0016s0336, Kaladp0016s0339, Kaladp0016s0353, Kaladp0016s0359, Kaladp0016s0361, Kaladp0016s0373, Kaladp0016s0392, Kaladp0016s0397, Kaladp0017s0006, Kaladp0018s0011, Kaladp0018s0015, Kaladp0018s0043, Kaladp0018s0054, Kaladp0018s0076,
Kaladp0018s0078, Kaladp0018s0079, Kaladp0018s0083, Kaladp0018s0100, Kaladp0018s0105, Kaladp0018s0114, Kaladp0018s0118, Kaladp0018s0121, Kaladp0018s0127, Kaladp0018s0146, Kaladp0018s0149, Kaladp0018s0160, Kaladp0018s0161, Kaladp0018s0163, Kaladp0018s0176, Kaladp0018s0185, Kaladp0018s0187, Kaladp0018s0190, Kaladp0018s0200, Kaladp0018s0209, Kaladp0018s0216, Kaladp0018s0221, Kaladp0018s0264, Kaladp0018s0269, Kaladp0018s0273,
Kaladp0018s0292, Kaladp0018s0293, Kaladp0018s0297, Kaladp0018s0308, Kaladp0019s0015, Kaladp0019s0049, Kaladp0019s0057, Kaladp0019s0060, Kaladp0019s0064, Kaladp0019s0080, Kaladp0019s0081, Kaladp0019s0082, Kaladp0019s0092, Kaladp0019s0095, Kaladp0019s0096, Kaladp0019s0098, Kaladp0019s0108, Kaladp0019s0110, Kaladp0019s0119, Kaladp0019s0127, Kaladp0019s0137, Kaladp0019s0138, Kaladp0019s0139, Kaladp0020s0025, Kaladp0020s0032,
Kaladp0020s0040, Kaladp0020s0046, Kaladp0020s0066, Kaladp0020s0083, Kaladp0020s0087, Kaladp0020s0105, Kaladp0020s0109, Kaladp0020s0125, Kaladp0020s0131, Kaladp0020s0136, Kaladp0020s0139, Kaladp0020s0140, Kaladp0020s0163, Kaladp0020s0167, Kaladp0020s0183, Kaladp0020s0200, Kaladp0020s0201, Kaladp0020s0208, Kaladp0020s0212, Kaladp0020s0214, Kaladp0020s0216, Kaladp0020s0226, Kaladp0021s0005, Kaladp0021s0009, Kaladp0021s0013,
Kaladp0021s0016, Kaladp0021s0083, Kaladp0021s0084, Kaladp0021s0089, Kaladp0021s0094, Kaladp0021s0100, Kaladp0021s0102, Kaladp0022s0002, Kaladp0022s0008, Kaladp0022s0021, Kaladp0022s0043, Kaladp0022s0048, Kaladp0022s0052, Kaladp0022s0053, Kaladp0022s0056, Kaladp0022s0067, Kaladp0022s0086, Kaladp0022s0089, Kaladp0022s0093, Kaladp0022s0107, Kaladp0022s0122, Kaladp0022s0136, Kaladp0022s0150, Kaladp0022s0153, Kaladp0022s0154,
Kaladp0022s0157, Kaladp0022s0163, Kaladp0022s0164, Kaladp0022s0179, Kaladp0022s0182, Kaladp0022s0194, Kaladp0022s0195, Kaladp0022s0196, Kaladp0022s0232, Kaladp0022s0242, Kaladp0022s0254, Kaladp0023s0004, Kaladp0023s0011, Kaladp0023s0016, Kaladp0023s0039, Kaladp0023s0044, Kaladp0023s0051, Kaladp0023s0052, Kaladp0023s0059, Kaladp0023s0063, Kaladp0023s0066, Kaladp0023s0100, Kaladp0023s0106, Kaladp0024s0005, Kaladp0024s0014,
Kaladp0024s0015, Kaladp0024s0016, Kaladp0024s0024, Kaladp0024s0040, Kaladp0024s0044, Kaladp0024s0045, Kaladp0024s0067, Kaladp0024s0082, Kaladp0024s0085, Kaladp0024s0104, Kaladp0024s0122, Kaladp0024s0148, Kaladp0024s0154, Kaladp0024s0158, Kaladp0024s0181, Kaladp0024s0216, Kaladp0024s0218, Kaladp0024s0237, Kaladp0024s0238, Kaladp0024s0285, Kaladp0024s0319, Kaladp0024s0352, Kaladp0024s0357, Kaladp0024s0419, Kaladp0024s0424,
Kaladp0024s0457, Kaladp0024s0495, Kaladp0024s0501, Kaladp0024s0518, Kaladp0024s0523, Kaladp0024s0538, Kaladp0024s0539, Kaladp0024s0588, Kaladp0024s0596, Kaladp0024s0617, Kaladp0024s0621, Kaladp0024s0622, Kaladp0024s0624, Kaladp0024s0629, Kaladp0024s0630, Kaladp0024s0645, Kaladp0024s0655, Kaladp0024s0658, Kaladp0024s0673, Kaladp0024s0694, Kaladp0024s0722, Kaladp0024s0727, Kaladp0024s0743, Kaladp0024s0744, Kaladp0024s0748,
Kaladp0024s0752, Kaladp0024s0758, Kaladp0024s0759, Kaladp0024s0766, Kaladp0024s0780, Kaladp0024s0781, Kaladp0024s0787, Kaladp0024s0802, Kaladp0024s0817, Kaladp0024s0822, Kaladp0024s0824, Kaladp0024s0832, Kaladp0024s0833, Kaladp0024s0844, Kaladp0024s0874, Kaladp0024s0877, Kaladp0024s0879, Kaladp0024s0880, Kaladp0024s0886, Kaladp0024s0887, Kaladp0024s0888, Kaladp0024s0889, Kaladp0024s0903, Kaladp0024s0906, Kaladp0024s0907,
Kaladp0024s0909, Kaladp0024s0917, Kaladp0024s0922, Kaladp0024s0958, Kaladp0024s0981, Kaladp0024s0990, Kaladp0024s0993, Kaladp0025s0031, Kaladp0025s0041, Kaladp0025s0042, Kaladp0026s0004, Kaladp0026s0018, Kaladp0026s0037, Kaladp0026s0066, Kaladp0026s0071, Kaladp0026s0083, Kaladp0026s0098, Kaladp0026s0100, Kaladp0026s0115, Kaladp0026s0117, Kaladp0026s0148, Kaladp0026s0167, Kaladp0027s0011, Kaladp0027s0034, Kaladp0027s0037,
Kaladp0027s0038, Kaladp0027s0046, Kaladp0027s0049, Kaladp0027s0060, Kaladp0027s0085, Kaladp0027s0089, Kaladp0028s0008, Kaladp0028s0009, Kaladp0028s0015, Kaladp0028s0021, Kaladp0028s0035, Kaladp0028s0057, Kaladp0028s0071, Kaladp0028s0075, Kaladp0028s0090, Kaladp0029s0001, Kaladp0029s0011, Kaladp0029s0033, Kaladp0029s0035, Kaladp0029s0042, Kaladp0029s0061, Kaladp0029s0085, Kaladp0029s0087, Kaladp0029s0129, Kaladp0029s0147,
Kaladp0029s0148, Kaladp0029s0157, Kaladp0030s0004, Kaladp0030s0012, Kaladp0030s0019, Kaladp0030s0043, Kaladp0030s0045, Kaladp0030s0046, Kaladp0030s0055, Kaladp0030s0060, Kaladp0030s0069, Kaladp0030s0071, Kaladp0030s0098, Kaladp0030s0106, Kaladp0031s0005, Kaladp0031s0012, Kaladp0031s0028, Kaladp0031s0056, Kaladp0031s0058, Kaladp0031s0080, Kaladp0031s0098, Kaladp0031s0099, Kaladp0031s0106, Kaladp0031s0123, Kaladp0031s0133,
Kaladp0031s0135, Kaladp0031s0141, Kaladp0031s0149, Kaladp0031s0151, Kaladp0031s0165, Kaladp0031s0171, Kaladp0032s0002, Kaladp0032s0008, Kaladp0032s0030, Kaladp0032s0044, Kaladp0032s0054, Kaladp0032s0055, Kaladp0032s0064, Kaladp0032s0085, Kaladp0032s0109, Kaladp0032s0114, Kaladp0032s0116, Kaladp0032s0152, Kaladp0032s0183, Kaladp0032s0185, Kaladp0032s0201, Kaladp0032s0224, Kaladp0032s0225, Kaladp0032s0263, Kaladp0032s0271,
Kaladp0032s0279, Kaladp0032s0322, Kaladp0032s0323, Kaladp0032s0329, Kaladp0032s0359, Kaladp0032s0360, Kaladp0032s0361, Kaladp0032s0374, Kaladp0032s0378, Kaladp0032s0394, Kaladp0032s0397, Kaladp0032s0410, Kaladp0032s0430, Kaladp0032s0454, Kaladp0032s0456, Kaladp0033s0016, Kaladp0033s0048, Kaladp0033s0053, Kaladp0033s0056, Kaladp0033s0069, Kaladp0033s0098, Kaladp0033s0115, Kaladp0033s0119, Kaladp0033s0126, Kaladp0033s0134,
Kaladp0033s0140, Kaladp0033s0203, Kaladp0033s0234, Kaladp0033s0252, Kaladp0033s0255, Kaladp0033s0281, Kaladp0033s0290, Kaladp0033s0297, Kaladp0033s0298, Kaladp0033s0300, Kaladp0033s0310, Kaladp0033s0327, Kaladp0033s0330, Kaladp0033s0331, Kaladp0033s0332, Kaladp0033s0334, Kaladp0033s0335, Kaladp0033s0336, Kaladp0034s0022, Kaladp0034s0043, Kaladp0034s0046, Kaladp0034s0059, Kaladp0034s0061, Kaladp0034s0065, Kaladp0034s0085,
Kaladp0034s0092, Kaladp0034s0106, Kaladp0034s0117, Kaladp0034s0120, Kaladp0034s0138, Kaladp0034s0140, Kaladp0034s0175, Kaladp0034s0199, Kaladp0034s0201, Kaladp0034s0202, Kaladp0034s0208, Kaladp0034s0209, Kaladp0034s0213, Kaladp0034s0214, Kaladp0034s0224, Kaladp0034s0238, Kaladp0035s0003, Kaladp0035s0009, Kaladp0035s0034, Kaladp0035s0054, Kaladp0035s0064, Kaladp0035s0066, Kaladp0036s0005, Kaladp0036s0023, Kaladp0036s0035,
Kaladp0036s0038, Kaladp0036s0042, Kaladp0036s0049, Kaladp0036s0054, Kaladp0036s0055, Kaladp0036s0058, Kaladp0036s0069, Kaladp0036s0075, Kaladp0036s0091, Kaladp0036s0092, Kaladp0036s0096, Kaladp0036s0099, Kaladp0036s0108, Kaladp0036s0118, Kaladp0036s0120, Kaladp0036s0133, Kaladp0036s0135, Kaladp0036s0141, Kaladp0036s0144, Kaladp0036s0159, Kaladp0036s0182, Kaladp0036s0186, Kaladp0036s0191, Kaladp0036s0192, Kaladp0036s0195,
Kaladp0036s0196, Kaladp0036s0202, Kaladp0036s0207, Kaladp0036s0219, Kaladp0036s0230, Kaladp0036s0242, Kaladp0036s0243, Kaladp0036s0264, Kaladp0036s0293, Kaladp0036s0306, Kaladp0036s0314, Kaladp0036s0315, Kaladp0036s0319, Kaladp0037s0002, Kaladp0037s0008, Kaladp0037s0009, Kaladp0037s0015, Kaladp0037s0019, Kaladp0037s0025, Kaladp0037s0036, Kaladp0037s0037, Kaladp0037s0060, Kaladp0037s0062, Kaladp0037s0064, Kaladp0037s0089,
Kaladp0037s0091, Kaladp0037s0092, Kaladp0037s0098, Kaladp0037s0103, Kaladp0037s0109, Kaladp0037s0118, Kaladp0037s0149, Kaladp0037s0150, Kaladp0037s0158, Kaladp0037s0169, Kaladp0037s0177, Kaladp0037s0185, Kaladp0037s0202, Kaladp0037s0230, Kaladp0037s0239, Kaladp0037s0272, Kaladp0037s0274, Kaladp0037s0282, Kaladp0037s0302, Kaladp0037s0371, Kaladp0037s0403, Kaladp0037s0413, Kaladp0037s0420, Kaladp0037s0421, Kaladp0037s0436,
Kaladp0037s0439, Kaladp0037s0442, Kaladp0037s0465, Kaladp0037s0470, Kaladp0037s0474, Kaladp0037s0482, Kaladp0037s0486, Kaladp0037s0487, Kaladp0037s0513, Kaladp0037s0522, Kaladp0037s0525, Kaladp0037s0527, Kaladp0037s0531, Kaladp0038s0016, Kaladp0038s0028, Kaladp0038s0031, Kaladp0038s0037, Kaladp0038s0044, Kaladp0038s0047, Kaladp0038s0050, Kaladp0038s0051, Kaladp0038s0063, Kaladp0038s0064, Kaladp0038s0083, Kaladp0038s0141,
Kaladp0038s0148, Kaladp0039s0002, Kaladp0039s0007, Kaladp0039s0015, Kaladp0039s0019, Kaladp0039s0028, Kaladp0039s0034, Kaladp0039s0037, Kaladp0039s0056, Kaladp0039s0085, Kaladp0039s0086, Kaladp0039s0102, Kaladp0039s0103, Kaladp0039s0107, Kaladp0039s0115, Kaladp0039s0121, Kaladp0039s0139, Kaladp0039s0153, Kaladp0039s0191, Kaladp0039s0217, Kaladp0039s0229, Kaladp0039s0230, Kaladp0039s0245, Kaladp0039s0278, Kaladp0039s0294,
Kaladp0039s0320, Kaladp0039s0322, Kaladp0039s0345, Kaladp0039s0361, Kaladp0039s0372, Kaladp0039s0385, Kaladp0039s0397, Kaladp0039s0398, Kaladp0039s0416, Kaladp0039s0453, Kaladp0039s0458, Kaladp0039s0465, Kaladp0039s0468, Kaladp0039s0469, Kaladp0039s0477, Kaladp0039s0489, Kaladp0039s0500, Kaladp0039s0501, Kaladp0039s0506, Kaladp0039s0509, Kaladp0039s0514, Kaladp0039s0535, Kaladp0039s0540, Kaladp0039s0541, Kaladp0039s0557,
Kaladp0039s0559, Kaladp0039s0585, Kaladp0039s0587, Kaladp0039s0594, Kaladp0039s0596, Kaladp0039s0600, Kaladp0039s0605, Kaladp0039s0613, Kaladp0039s0626, Kaladp0039s0655, Kaladp0039s0670, Kaladp0039s0689, Kaladp0039s0699, Kaladp0039s0709, Kaladp0039s0712, Kaladp0039s0721, Kaladp0039s0764, Kaladp0039s0768, Kaladp0039s0769, Kaladp0040s0007, Kaladp0040s0008, Kaladp0040s0009, Kaladp0040s0014, Kaladp0040s0018, Kaladp0040s0029,
Kaladp0040s0030, Kaladp0040s0046, Kaladp0040s0047, Kaladp0040s0052, Kaladp0040s0057, Kaladp0040s0068, Kaladp0040s0071, Kaladp0040s0085, Kaladp0040s0110, Kaladp0040s0124, Kaladp0040s0134, Kaladp0040s0152, Kaladp0040s0160, Kaladp0040s0167, Kaladp0040s0176, Kaladp0040s0205, Kaladp0040s0214, Kaladp0040s0217, Kaladp0040s0220, Kaladp0040s0233, Kaladp0040s0235, Kaladp0040s0247, Kaladp0040s0268, Kaladp0040s0275, Kaladp0040s0282,
Kaladp0040s0327, Kaladp0040s0341, Kaladp0040s0345, Kaladp0040s0379, Kaladp0040s0425, Kaladp0040s0429, Kaladp0040s0433, Kaladp0040s0440, Kaladp0040s0478, Kaladp0040s0479, Kaladp0040s0482, Kaladp0040s0498, Kaladp0040s0514, Kaladp0040s0518, Kaladp0040s0526, Kaladp0040s0532, Kaladp0040s0550, Kaladp0040s0575, Kaladp0040s0578, Kaladp0040s0580, Kaladp0040s0585, Kaladp0040s0606, Kaladp0040s0638, Kaladp0040s0658, Kaladp0040s0681,
Kaladp0040s0682, Kaladp0040s0693, Kaladp0040s0751, Kaladp0041s0014, Kaladp0041s0036, Kaladp0041s0041, Kaladp0042s0013, Kaladp0042s0015, Kaladp0042s0016, Kaladp0042s0045, Kaladp0042s0055, Kaladp0042s0056, Kaladp0042s0063, Kaladp0042s0064, Kaladp0042s0098, Kaladp0042s0101, Kaladp0042s0107, Kaladp0042s0110, Kaladp0042s0120, Kaladp0042s0137, Kaladp0042s0148, Kaladp0042s0170, Kaladp0042s0185, Kaladp0042s0199, Kaladp0042s0201,
Kaladp0042s0202, Kaladp0042s0246, Kaladp0042s0247, Kaladp0042s0248, Kaladp0042s0250, Kaladp0042s0251, Kaladp0042s0282, Kaladp0042s0290, Kaladp0042s0300, Kaladp0042s0335, Kaladp0042s0341, Kaladp0042s0347, Kaladp0042s0348, Kaladp0042s0354, Kaladp0042s0355, Kaladp0042s0363, Kaladp0042s0382, Kaladp0042s0395, Kaladp0043s0030, Kaladp0043s0038, Kaladp0043s0040, Kaladp0043s0048, Kaladp0043s0068, Kaladp0043s0078, Kaladp0043s0089,
Kaladp0043s0096, Kaladp0043s0105, Kaladp0043s0118, Kaladp0043s0125, Kaladp0043s0146, Kaladp0043s0147, Kaladp0043s0150, Kaladp0043s0190, Kaladp0043s0193, Kaladp0043s0219, Kaladp0043s0223, Kaladp0043s0230, Kaladp0043s0275, Kaladp0043s0298, Kaladp0043s0299, Kaladp0043s0313, Kaladp0044s0015, Kaladp0044s0019, Kaladp0044s0038, Kaladp0044s0044, Kaladp0044s0045, Kaladp0044s0061, Kaladp0044s0065, Kaladp0044s0066, Kaladp0044s0083,
Kaladp0044s0085, Kaladp0045s0004, Kaladp0045s0012, Kaladp0045s0016, Kaladp0045s0061, Kaladp0045s0085, Kaladp0045s0087, Kaladp0045s0101, Kaladp0045s0113, Kaladp0045s0114, Kaladp0045s0120, Kaladp0045s0127, Kaladp0045s0128, Kaladp0045s0134, Kaladp0045s0139, Kaladp0045s0155, Kaladp0045s0163, Kaladp0045s0165, Kaladp0045s0175, Kaladp0045s0182, Kaladp0045s0184, Kaladp0045s0196, Kaladp0045s0202, Kaladp0045s0210, Kaladp0045s0225,
Kaladp0045s0226, Kaladp0045s0227, Kaladp0045s0232, Kaladp0045s0238, Kaladp0045s0256, Kaladp0045s0260, Kaladp0045s0264, Kaladp0045s0277, Kaladp0045s0285, Kaladp0045s0303, Kaladp0045s0307, Kaladp0045s0308, Kaladp0045s0326, Kaladp0045s0334, Kaladp0045s0351, Kaladp0045s0355, Kaladp0045s0361, Kaladp0045s0374, Kaladp0045s0387, Kaladp0045s0395, Kaladp0045s0397, Kaladp0045s0399, Kaladp0045s0402, Kaladp0045s0409, Kaladp0045s0415,
Kaladp0045s0420, Kaladp0045s0425, Kaladp0045s0426, Kaladp0045s0436, Kaladp0045s0439, Kaladp0045s0441, Kaladp0045s0461, Kaladp0045s0462, Kaladp0045s0465, Kaladp0045s0471, Kaladp0045s0472, Kaladp0045s0501, Kaladp0045s0504, Kaladp0045s0523, Kaladp0046s0022, Kaladp0046s0068, Kaladp0046s0116, Kaladp0046s0124, Kaladp0046s0138, Kaladp0046s0147, Kaladp0046s0148, Kaladp0046s0165, Kaladp0046s0167, Kaladp0046s0192, Kaladp0046s0202,
Kaladp0046s0211, Kaladp0046s0223, Kaladp0046s0229, Kaladp0046s0234, Kaladp0046s0236, Kaladp0046s0255, Kaladp0046s0263, Kaladp0046s0271, Kaladp0046s0280, Kaladp0046s0296, Kaladp0046s0309, Kaladp0046s0313, Kaladp0046s0314, Kaladp0046s0316, Kaladp0046s0325, Kaladp0047s0002, Kaladp0047s0003, Kaladp0047s0007, Kaladp0047s0009, Kaladp0047s0013, Kaladp0047s0023, Kaladp0047s0025, Kaladp0047s0027, Kaladp0047s0042, Kaladp0047s0043,
Kaladp0047s0051, Kaladp0047s0052, Kaladp0047s0062, Kaladp0047s0063, Kaladp0047s0064, Kaladp0047s0074, Kaladp0047s0075, Kaladp0047s0076, Kaladp0047s0083, Kaladp0047s0096, Kaladp0047s0099, Kaladp0047s0110, Kaladp0047s0131, Kaladp0047s0157, Kaladp0047s0161, Kaladp0047s0162, Kaladp0047s0166, Kaladp0047s0175, Kaladp0047s0176, Kaladp0047s0201, Kaladp0047s0204, Kaladp0047s0214, Kaladp0047s0228, Kaladp0047s0237, Kaladp0047s0249,
Kaladp0047s0271, Kaladp0047s0275, Kaladp0047s0276, Kaladp0048s0005, Kaladp0048s0075, Kaladp0048s0087, Kaladp0048s0102, Kaladp0048s0108, Kaladp0048s0112, Kaladp0048s0118, Kaladp0048s0137, Kaladp0048s0153, Kaladp0048s0156, Kaladp0048s0174, Kaladp0048s0179, Kaladp0048s0183, Kaladp0048s0190, Kaladp0048s0195, Kaladp0048s0203, Kaladp0048s0243, Kaladp0048s0262, Kaladp0048s0264, Kaladp0048s0284, Kaladp0048s0298, Kaladp0048s0307,
Kaladp0048s0310, Kaladp0048s0314, Kaladp0048s0332, Kaladp0048s0335, Kaladp0048s0375, Kaladp0048s0388, Kaladp0048s0390, Kaladp0048s0411, Kaladp0048s0430, Kaladp0048s0445, Kaladp0048s0447, Kaladp0048s0462, Kaladp0048s0464, Kaladp0048s0476, Kaladp0048s0480, Kaladp0048s0493, Kaladp0048s0497, Kaladp0048s0499, Kaladp0048s0501, Kaladp0048s0506, Kaladp0048s0515, Kaladp0048s0530, Kaladp0048s0535, Kaladp0048s0585, Kaladp0048s0608,
Kaladp0048s0622, Kaladp0048s0623, Kaladp0048s0639, Kaladp0048s0644, Kaladp0048s0661, Kaladp0048s0669, Kaladp0048s0690, Kaladp0048s0696, Kaladp0048s0712, Kaladp0048s0723, Kaladp0048s0730, Kaladp0048s0742, Kaladp0048s0746, Kaladp0048s0752, Kaladp0048s0766, Kaladp0048s0781, Kaladp0048s0818, Kaladp0048s0824, Kaladp0048s0825, Kaladp0048s0828, Kaladp0048s0867, Kaladp0048s0870, Kaladp0048s0898, Kaladp0048s0903, Kaladp0048s0920,
Kaladp0048s0925, Kaladp0048s0940, Kaladp0048s0977, Kaladp0049s0055, Kaladp0049s0056, Kaladp0049s0064, Kaladp0049s0065, Kaladp0050s0006, Kaladp0050s0011, Kaladp0050s0018, Kaladp0050s0024, Kaladp0050s0058, Kaladp0050s0101, Kaladp0050s0105, Kaladp0050s0108, Kaladp0050s0121, Kaladp0050s0135, Kaladp0050s0153, Kaladp0050s0169, Kaladp0050s0171, Kaladp0050s0186, Kaladp0050s0192, Kaladp0050s0196, Kaladp0050s0197, Kaladp0050s0205,
Kaladp0050s0206, Kaladp0050s0216, Kaladp0050s0220, Kaladp0050s0221, Kaladp0050s0225, Kaladp0050s0235, Kaladp0050s0244, Kaladp0050s0245, Kaladp0050s0254, Kaladp0050s0269, Kaladp0050s0292, Kaladp0050s0302, Kaladp0050s0305, Kaladp0050s0327, Kaladp0050s0329, Kaladp0050s0330, Kaladp0050s0336, Kaladp0050s0348, Kaladp0051s0032, Kaladp0051s0037, Kaladp0051s0049, Kaladp0051s0075, Kaladp0051s0087, Kaladp0051s0089, Kaladp0051s0090,
Kaladp0051s0096, Kaladp0052s0003, Kaladp0052s0014, Kaladp0052s0023, Kaladp0052s0024, Kaladp0053s0004, Kaladp0053s0063, Kaladp0053s0068, Kaladp0053s0069, Kaladp0053s0084, Kaladp0053s0090, Kaladp0053s0103, Kaladp0053s0124, Kaladp0053s0148, Kaladp0053s0167, Kaladp0053s0176, Kaladp0053s0178, Kaladp0053s0181, Kaladp0053s0185, Kaladp0053s0197, Kaladp0053s0208, Kaladp0053s0221, Kaladp0053s0224, Kaladp0053s0232, Kaladp0053s0273,
Kaladp0053s0294, Kaladp0053s0302, Kaladp0053s0366, Kaladp0053s0372, Kaladp0053s0377, Kaladp0053s0391, Kaladp0053s0406, Kaladp0053s0416, Kaladp0053s0429, Kaladp0053s0438, Kaladp0053s0441, Kaladp0053s0442, Kaladp0053s0450, Kaladp0053s0451, Kaladp0053s0462, Kaladp0053s0492, Kaladp0053s0501, Kaladp0053s0503, Kaladp0053s0509, Kaladp0053s0514, Kaladp0053s0523, Kaladp0053s0525, Kaladp0053s0545, Kaladp0053s0580, Kaladp0053s0584

Regulon: Kaladp0048s0596 targets
